Organism: Notothenia coriiceps. Proteins placed by automatic annotation (unreviewed entries).

Sub-pathway: L-arginine from L-ornithine and carbamoyl phosphate
Step 2 of 3: argininosuccinate synthase (EC 6.3.4.5). Genes: ass1 (A0A6I9NMM7)
  L-citrulline + L-aspartate + ATP = 2-(N(omega)-L-arginino)succinate + AMP + diphosphate + H(+) [RHEA:10932]

Pathway: L-arginine biosynthesis (amino-acid biosynthesis) in Notothenia coriiceps.
